A KEGG organism pathway
Organism: Prevotella veroralis (Prokaryotes > Bacteria > Bacteroidota > Prevotella)
Projected from a reference pathway through KEGG orthologs, so not all of it need apply to this organism.

Reaction sequence 1 (genes listed for only part of it):
1) Phosphoenolpyruvate + D-Erythrose 4-phosphate => 2-Dehydro-3-deoxy-D-arabino-heptonate 7-phosphate. Reaction R01826. No gene is listed for this step.
2) 2-Dehydro-3-deoxy-D-arabino-heptonate 7-phosphate => 3-Dehydroquinate. 2-Dehydro-3-deoxy-D-arabino-heptonate 7-phosphate <=> 3-Dehydroquinate + Orthophosphate (R03083, EC 4.2.3.4). Catalysed by 3-dehydroquinate synthase: aroB (J5A55_01860).
3) 3-Dehydroquinate <=> 3-Dehydroshikimate. 3-Dehydroquinate <=> 3-Dehydroshikimate + H2O (R03084, EC 4.2.1.10). Catalysed by 3-dehydroquinate dehydratase II: aroQ (J5A55_00345).
4) 3-Dehydroshikimate <=> Shikimate. Reaction R02413. No gene is listed for this step.
5) Shikimate => Shikimate 3-phosphate. ATP + Shikimate <=> ADP + Shikimate 3-phosphate (R02412, EC 2.7.1.71). Catalysed by shikimate kinase: J5A55_07760.
6) Shikimate 3-phosphate <=> 5-O-(1-Carboxyvinyl)-3-phosphoshikimate. Phosphoenolpyruvate + Shikimate 3-phosphate <=> Orthophosphate + 5-O-(1-Carboxyvinyl)-3-phosphoshikimate (R03460, EC 2.5.1.19). Catalysed by 3-phosphoshikimate 1-carboxyvinyltransferase: J5A55_06145.
7) 5-O-(1-Carboxyvinyl)-3-phosphoshikimate => Chorismate. 5-O-(1-Carboxyvinyl)-3-phosphoshikimate <=> Chorismate + Orthophosphate (R01714, EC 4.2.3.5). Catalysed by chorismate synthase: aroC (J5A55_02205).

Further reactions:
  Chorismate => Anthranilate. Chorismate + Ammonia <=> Anthranilate + Pyruvate + H2O (R00985, EC 4.1.3.27). Catalysed by anthranilate synthase component II: J5A55_04385.
  Chorismate => Anthranilate. Chorismate + L-Glutamine <=> Anthranilate + Pyruvate + L-Glutamate (R00986, EC 4.1.3.27). Catalysed by anthranilate synthase component II: J5A55_04385.
  N-(5-Phospho-D-ribosyl)anthranilate <=> 1-(2-Carboxyphenylamino)-1-deoxy-D-ribulose 5-phosphate (R03509, EC 5.3.1.24). Catalysed by phosphoribosylanthranilate isomerase: J5A55_04390.
  Chorismate <=> Prephenate (R01715, EC 5.4.99.5). Catalysed by chorismate mutase: J5A55_02495.
  Phenylpyruvate <=> L-Phenylalanine. L-Phenylalanine + 2-Oxoglutarate <=> Phenylpyruvate + L-Glutamate (R00694, EC 2.6.1.1). Catalysed by aspartate aminotransferase: J5A55_03495, J5A55_06370.
  3-(4-Hydroxyphenyl)pyruvate <=> L-Tyrosine. L-Tyrosine + 2-Oxoglutarate <=> 3-(4-Hydroxyphenyl)pyruvate + L-Glutamate (R00734, EC 2.6.1.1). Catalysed by aspartate aminotransferase: J5A55_03495, J5A55_06370.

The pathway described above: Phenylalanine, tyrosine and tryptophan biosynthesis - Prevotella veroralis
KEGG pathway pvf00400
Class: Metabolism > Amino acid metabolism
